Nucleocytoplasmic transport - Delphinus delphis (saddleback dolphin)
KEGG pathway ddp03013
Organism: Delphinus delphis (saddleback dolphin) (Eukaryotes > Animals > Mammals > Artiodactyla)
Genes are placed on KEGG's reference pathway by orthology. The organism may not use every step.
Class: Genetic Information Processing > Translation

[Genes]
* 132429753: elongation factor 1-alpha [K03231]
* EEF1A1 (132437107): elongation factor 1-alpha [K03231]
* EEF1A2 (132438412): elongation factor 1-alpha [K03231]
* SENP2 (132424857): (RefSeq) sentrin-specific protease 2 isoform X1 [K03345; EC 3.4.22.68]
* NMD3 (132424955): 60S ribosomal export protein NMD3 [K07562]
* RAN (132435803): (RefSeq) GTP-binding nuclear protein Ran isoform X1 [K07936]
* 132437372: GTP-binding nuclear protein Ran-like [K07936]
* TPR (132413021): nucleoprotein TPR [K09291]
* UBE2I (132437881): ubiquitin-conjugating enzyme E2 I [K10577]
* SUMO2 (132415392): small ubiquitin-related modifier 2 [K12160]
* 132419561: small ubiquitin-related modifier 2-like [K12160]
* 132435160: E3 SUMO-protein ligase RanBP2 [K12172; EC 2.3.2.-]
* DDX39B (132432634): (RefSeq) spliceosome RNA helicase DDX39B [K12812; EC 5.6.2.7]
* RBM8A (132436149): RNA-binding protein 8A [K12876]
* MAGOH (132420624): protein mago nashi [K12877]
* MAGOHB (132433498): protein mago nashi [K12877]
* THOC1 (132436171): THO complex subunit 1 [K12878]
* THOC2 (132418055): THO complex subunit 2 [K12879]
* THOC3 (132421930): THO complex subunit 3 [K12880]
* ALYREF (132414038): THO complex subunit 4 [K12881]
* NCBP1 (132427222): nuclear cap-binding protein subunit 1 [K12882]
* NCBP2L (132418361): nuclear cap-binding protein subunit 2 [K12883]
* NCBP2 (132424801): nuclear cap-binding protein subunit 2 [K12883]
* EIF4A3 (132414762): (RefSeq) eukaryotic initiation factor 4A-III [K13025; EC 5.6.2.7]
* PNN (132420320): pinin [K13114]
* SNUPN (132419789): snurportin-1 [K13151]
* SRRM1 (132428468): serine/arginine repetitive matrix protein 1 [K13171]
* 132421660: THO complex subunit 5 [K13174]
* THOC5 (132435988): THO complex subunit 5 [K13174]
* THOC6 (132437944): THO complex subunit 6 [K13175]
* THOC7 (132432429): THO complex subunit 7 [K13176]
* SEC13 (132432511): protein transport protein SEC13 [K14004]
* 132418646: LOW QUALITY PROTEIN: nuclear RNA export factor 2-like [K14284]
* NXT2 (132417935): NTF2-related export protein 1/2 [K14285]
* NXT1 (132437818): NTF2-related export protein 1/2 [K14285]
* XPOT (132433850): exportin-T [K14288]
* XPO5 (132431976): (RefSeq) exportin-5 [K14289]
* XPO1 (132434876): (RefSeq) exportin-1 isoform X1 [K14290]
* PHAX (132423323): phosphorylated adapter RNA export protein [K14291]
* KPNB1 (132414739): (RefSeq) importin subunit beta-1 [K14293]
* PYM1 (132433757): partner of Y14 and mago [K14294]
* NUP50 (132434147): nuclear pore complex protein Nup50 [K14295]
* NUP153 (132432803): nuclear pore complex protein Nup153 [K14296]
* NUP98 (132429715): (RefSeq) nuclear pore complex protein Nup98-Nup96 isoform X1 [K14297]
* RAE1 (132438987): (RefSeq) mRNA export factor RAE1 [K14298]
* NUP133 (132440073): (RefSeq) nuclear pore complex protein Nup133 [K14300]
* NUP107 (132433873): (RefSeq) nuclear pore complex protein Nup107 isoform X1 [K14301]
* NUP37 (132433294): (RefSeq) nucleoporin Nup37 isoform X1 [K14302]
* NUP160 (132429928): (RefSeq) nuclear pore complex protein Nup160 [K14303]
* NUP85 (132414410): (RefSeq) nuclear pore complex protein Nup85 isoform X1 [K14304]
* NUP43 (132436854): (RefSeq) nucleoporin Nup43 isoform X1 [K14305]
* NUP62 (132416763): nuclear pore complex protein Nup62 [K14306]
* NUP62CL (132418907): nuclear pore complex protein Nup62 [K14306]
* 138414119: nuclear pore complex protein Nup62 [K14306]
* NUP58 (132413655): nucleoporin p58/p45 [K14307]
* NUP54 (132425891): nuclear pore complex protein Nup54 [K14308]
* NUP93 (132417208): nuclear pore complex protein Nup93 [K14309]
* NUP205 (132431225): (RefSeq) nuclear pore complex protein Nup205 isoform X1 [K14310]
* NUP188 (132427015): nuclear pore complex protein Nup188 [K14311]
* NUP155 (132423623): nuclear pore complex protein Nup155 [K14312]
* NUP35 (132428509): nuclear pore complex protein Nup53 [K14313]
* NUP210 (132432550): nuclear pore complex protein Nup210 [K14314]
* NUP210L (132437139): nuclear pore complex protein Nup210 [K14314]
* NDC1 (132432206): nucleoporin NDC1 [K14315]
* NUP214 (132426985): nuclear pore complex protein Nup214 [K14317]
* NUP88 (132415002): nuclear pore complex protein Nup88 [K14318]
* RANGAP1 (132434109): Ran GTPase-activating protein 1 [K14319]
* AAAS (132433722): aladin [K14320]
* NUP42 (132430984): nucleoporin-like protein 2 [K14321]
* CASC3 (132414464): protein CASC3 [K14323]
* SAP18 (132413559): (RefSeq) histone deacetylase complex subunit SAP18 [K14324]
* 132430543: RNA-binding protein with serine-rich domain 1 [K14325]
* RNPS1 (132437929): RNA-binding protein with serine-rich domain 1 [K14325]
* UPF1 (132422892): (RefSeq) regulator of nonsense transcripts 1 isoform X1 [K14326; EC 5.6.2.5, 5.6.2.3]
* UPF2 (132421030): regulator of nonsense transcripts 2 [K14327]
* UPF3A (132413518): regulator of nonsense transcripts 3 [K14328]
* UPF3B (132417988): regulator of nonsense transcripts 3 [K14328]
* KPNA6 (132429628): (RefSeq) importin subunit alpha-7 [K15042]
* KPNA5 (132436967): (RefSeq) importin subunit alpha-6 [K15042]
* KPNA2 (132414157): (RefSeq) importin subunit alpha-1 [K15043]
* KPNA7 (132438889): (RefSeq) importin subunit alpha-8 [K15043]
* TNPO3 (132431191): transportin-3 [K15436]
* CSE1L (132439026): (RefSeq) exportin-2 [K18423]
* XPO7 (132427529): exportin-7 [K18460]
* 132416285: ATP-dependent RNA helicase DDX19A [K18655; EC 5.6.2.7]
* 132416736: ATP-dependent RNA helicase DDX19B [K18655; EC 5.6.2.7]
* GLE1 (132427029): nucleoporin GLE1 [K18723]
* TNPO2 (132422859): transportin-2 [K18727]
* TNPO1 (132422451): transportin-1 [K18752]
* IPO4 (132420387): importin-4 [K20221]
* IPO5 (132413659): importin-5 [K20222]
* 132428093: importin-7 [K20223]
* IPO7 (132429765): importin-7 [K20223]
* IPO9 (132415795): importin-9 [K20224]
* TMEM33 (132426006): (RefSeq) transmembrane protein 33 [K20724]
* KPNA3 (132413881): importin subunit alpha-4/3 [K23583]
* KPNA4 (132424961): importin subunit alpha-4/3 [K23583]
* KPNA1 (132424737): (RefSeq) importin subunit alpha-5 [K23940]
* AHCTF1 (132414545): protein ELYS [K25129]
* IPO11 (132423547): importin-11 [K25201]
* XPO4 (132413551): exportin-4 [K25203]
* 132418054: exportin-6 [K25204]
* XPO6 (132438102): exportin-6 [K25204]
